L-cysteine biosynthesis in Temnothorax longispinosus

Class: Amino-acid biosynthesis. Proteins placed by automatic annotation (unreviewed entries).

Sub-pathway: L-cysteine from L-homocysteine and L-serine
Step 1 of 2: cystathionine beta-synthase (EC 4.2.1.22). Genes: DBV15_02262 (A0A4S2LAQ2)
  L-homocysteine + L-serine = L,L-cystathionine + H2O [RHEA:10112]

Not placed at a step:
Other members. Genes: DBV15_06402 (A0A4S2KD40)
